Pathway: Quorum sensing - Phototrophicus methaneseepsis
KEGG pathway pmet02024
Organism: Phototrophicus methaneseepsis (Prokaryotes > Bacteria > Chloroflexota > Phototrophicus)
Projected from a reference pathway through KEGG orthologs, so not all of it need apply to this organism.
Class: Cellular Processes > Cellular community - prokaryotes

Quorum sensing (QS) is a regulatory system that allows bacteria to share information about cell density and adjust gene expression accordingly. All QS bacteria produce and release chemical signal molecules called autoinducers (AIs) that increase in concentration as a function of cell density. The most commonly studied AIs belong to one of the following three categories: acylated homoserine lactones, also referred to as AI-1, used by Gram-negative bacteria; peptide signals, used by Gram-positive bacteria; and AI-2, used by both Gram-negative and Gram-positive bacteria. QS can be divided into at least 4 steps: production of AIs by the bacterial cell; release of AIs, either actively or passively, into the surrounding environment; recognition of AIs by specific receptors; and leading to changes in gene regulation once they exceed a threshold concentration. The processes controlled by QS include virulence, competence, conjugation, antibiotic production, motility, sporulation, and biofilm formation.

Genes:
  trpE (G4Y79_13715): anthranilate synthase component I [K01657; EC 4.1.3.27]
  G4Y79_13725: aminodeoxychorismate/anthranilate synthase component II [K01658; EC 4.1.3.27]
  G4Y79_09810: PhzF family phenazine biosynthesis protein [K06998; EC 5.3.3.17]
  G4Y79_03050: response regulator transcription factor [K07667]
  G4Y79_03060: response regulator transcription factor [K07667]
  G4Y79_08260: response regulator transcription factor [K07667]
  G4Y79_09590: response regulator [K07667]
  G4Y79_13250: response regulator transcription factor [K07667]
  G4Y79_15970: response regulator transcription factor [K07667]
  G4Y79_17850: response regulator transcription factor [K07667]
  G4Y79_22610: response regulator transcription factor [K07667]
  G4Y79_06110: ABC transporter substrate-binding protein [K01999]
  G4Y79_13970: ABC transporter substrate-binding protein [K01999]
  G4Y79_14140: ABC transporter substrate-binding protein [K01999]
  G4Y79_20060: substrate-binding domain-containing protein [K01999]
  G4Y79_06105: branched-chain amino acid ABC transporter permease [K01997]
  G4Y79_13200: branched-chain amino acid ABC transporter permease [K01997]
  G4Y79_20045: branched-chain amino acid ABC transporter permease [K01997]
  G4Y79_06100: branched-chain amino acid ABC transporter permease [K01998]
  G4Y79_13195: hypothetical protein [K01998]
  G4Y79_20040: branched-chain amino acid ABC transporter permease [K01998]
  G4Y79_06095: ABC transporter ATP-binding protein [K01995]
  G4Y79_13190: ABC transporter ATP-binding protein [K01995]
  G4Y79_20055: ABC transporter ATP-binding protein [K01995]
  G4Y79_06090: ABC transporter ATP-binding protein [K01996]
  G4Y79_13185: ABC transporter ATP-binding protein [K01996]
  G4Y79_20050: ABC transporter ATP-binding protein [K01996]
  G4Y79_06015: N-acyl homoserine lactonase family protein [K13075; EC 3.1.1.81]
  G4Y79_09250: N-acyl homoserine lactonase family protein [K13075; EC 3.1.1.81]
  G4Y79_14690: AMP-binding protein [K01897; EC 6.2.1.3]
  G4Y79_19975: AMP-binding protein [K01897; EC 6.2.1.3]
  G4Y79_24240: DMT family transporter [K09936]
  G4Y79_20385: peptide ABC transporter substrate-binding protein [K15580]
  G4Y79_08345: ABC transporter ATP-binding protein [K15583]
  G4Y79_08340: dipeptide ABC transporter ATP-binding protein [K10823]
  G4Y79_02550: ABC transporter substrate-binding protein [K02035]
  G4Y79_02865: twin-arginine translocation signal domain-containing protein [K02035]
  G4Y79_03020: ABC transporter substrate-binding protein [K02035]
  G4Y79_03415: ABC transporter substrate-binding protein [K02035]
  G4Y79_06725: ABC transporter substrate-binding protein [K02035]
  G4Y79_06870: ABC transporter substrate-binding protein [K02035]
  G4Y79_09465: hypothetical protein [K02035]
  G4Y79_09655: hypothetical protein [K02035]
  G4Y79_09950: ABC transporter substrate-binding protein [K02035]
  G4Y79_11525: hypothetical protein [K02035]
  G4Y79_12440: ABC transporter substrate-binding protein [K02035]
  G4Y79_13080: ABC transporter substrate-binding protein [K02035]
  G4Y79_13100: peptide ABC transporter substrate-binding protein [K02035]
  G4Y79_13115: ABC transporter substrate-binding protein [K02035]
  G4Y79_14410: hypothetical protein [K02035]
  G4Y79_15095: hypothetical protein [K02035]
  G4Y79_16175: hypothetical protein [K02035]
  G4Y79_16375: ABC transporter substrate-binding protein [K02035]
  G4Y79_16720: ABC transporter substrate-binding protein [K02035]
  G4Y79_23925: hypothetical protein [K02035]
  G4Y79_02545: ABC transporter permease [K02033]
  G4Y79_02880: ABC transporter permease [K02033]
  G4Y79_03015: ABC transporter permease [K02033]
  G4Y79_03410: ABC transporter permease [K02033]
  G4Y79_06730: ABC transporter permease [K02033]
  G4Y79_06865: ABC transporter permease [K02033]
  G4Y79_07165: ABC transporter permease [K02033]
  G4Y79_09665: ABC transporter permease [K02033]
  G4Y79_09955: ABC transporter permease [K02033]
  G4Y79_11520: ABC transporter permease [K02033]
  G4Y79_12450: ABC transporter permease [K02033]
  G4Y79_13075: ABC transporter permease [K02033]
  G4Y79_13105: ABC transporter permease [K02033]
  G4Y79_13120: ABC transporter permease [K02033]
  G4Y79_15090: ABC transporter permease [K02033]
  G4Y79_16170: ABC transporter permease [K02033]
  G4Y79_16370: ABC transporter permease [K02033]
  G4Y79_16715: ABC transporter permease [K02033]
  G4Y79_02540: ABC transporter permease [K02034]
  G4Y79_02885: ABC transporter permease [K02034]
  G4Y79_03010: ABC transporter permease [K02034]
  G4Y79_03405: ABC transporter permease [K02034]
  G4Y79_06735: ABC transporter permease subunit [K02034]
  G4Y79_06860: ABC transporter permease [K02034]
  G4Y79_07170: ABC transporter permease [K02034]
  G4Y79_09670: ABC transporter permease [K02034]
  G4Y79_09960: ABC transporter permease [K02034]
  G4Y79_11370: ABC transporter permease [K02034]
  G4Y79_11515: ABC transporter permease [K02034]
  G4Y79_12445: ABC transporter permease [K02034]
  G4Y79_13070: ABC transporter permease [K02034]
  G4Y79_13110: ABC transporter permease [K02034]
  G4Y79_13125: ABC transporter permease [K02034]
  G4Y79_15085: ABC transporter permease [K02034]
  G4Y79_16165: ABC transporter permease [K02034]
  G4Y79_16365: ABC transporter permease [K02034]
  G4Y79_16710: ABC transporter permease [K02034]
  G4Y79_03005: ABC transporter ATP-binding protein [K02031]
  G4Y79_03400: ABC transporter ATP-binding protein [K02031]
  G4Y79_06740: ABC transporter ATP-binding protein [K02031]
  G4Y79_06855: ABC transporter ATP-binding protein [K02031]
  G4Y79_07175: ABC transporter ATP-binding protein [K02031]
  G4Y79_09965: ABC transporter ATP-binding protein [K02031]
  G4Y79_16360: ABC transporter ATP-binding protein [K02031]
  G4Y79_03000: ATP-binding cassette domain-containing protein [K02032]
  G4Y79_03395: ATP-binding cassette domain-containing protein [K02032]
  G4Y79_06745: ABC transporter ATP-binding protein [K02032]
  G4Y79_07180: ATP-binding cassette domain-containing protein [K02032]
  G4Y79_09970: ABC transporter ATP-binding protein [K02032]
  G4Y79_16355: ABC transporter ATP-binding protein [K02032]
  G4Y79_03105: tagatose 1,6-diphosphate aldolase [K01635; EC 4.1.2.40]
  G4Y79_16930: tagatose 1,6-diphosphate aldolase [K01635; EC 4.1.2.40]
  G4Y79_13585: YidC/Oxa1 family membrane protein insertase [K03217]
  secE (G4Y79_00370): preprotein translocase subunit SecE [K03073]
  secG (G4Y79_14415): preprotein translocase subunit SecG [K03075]
  secY (G4Y79_10720): preprotein translocase subunit SecY [K03076]
  yajC (G4Y79_14780): preprotein translocase subunit YajC [K03210]
  secA (G4Y79_19575): preprotein translocase subunit SecA [K03070; EC 7.4.2.8]
  ftsY (G4Y79_17265): signal recognition particle-docking protein FtsY [K03110]
  ffh (G4Y79_14185): signal recognition particle protein [K03106; EC 3.6.5.4]
